Ubiquinone biosynthesis in Paracoccidioides lutzii

Class: Cofactor biosynthesis. Proteins placed by automatic annotation (unreviewed entries).

Member: 3-demethylubiquinol 3-O-methyltransferase (EC 2.1.1.64); polyprenyldihydroxybenzoate methyltransferase (EC 2.1.1.114). Genes: COQ3 (PAAG_07075, C1H898)
  a 3-demethylubiquinol + S-adenosyl-L-methionine = a ubiquinol + S-adenosyl-L-homocysteine + H(+) [RHEA:44380]
  a 3-demethylubiquinone + S-adenosyl-L-methionine = a ubiquinone + S-adenosyl-L-homocysteine [RHEA:81215]
  a 3,4-dihydroxy-5-(all-trans-polyprenyl)benzoate + S-adenosyl-L-methionine = a 4-hydroxy-3-methoxy-5-(all-trans-polyprenyl)benzoate + S-adenosyl-L-homocysteine + H(+) [RHEA:44452]
Member: 4-hydroxybenzoate polyprenyltransferase (EC 2.5.1.39). Genes: PAAG_07489 (C1H9P8)
  an all-trans-polyprenyl diphosphate + 4-hydroxybenzoate = a 4-hydroxy-3-(all-trans-polyprenyl)benzoate + diphosphate [RHEA:44504]
Member: 3-demethoxyubiquinol 3-hydroxylase (EC 1.14.99.60). Genes: COQ7 (PAAG_03346, C1GWX2)
  a 5-methoxy-2-methyl-3-(all-trans-polyprenyl)benzene-1,4-diol + AH2 + O2 = a 3-demethylubiquinol + A + H2O [RHEA:50908]
Member: 4-hydroxy-3-polyprenylbenzoate 5-hydroxylase (EC 1.14.15.45); 2-methoxy-6-polyprenylphenol 4-hydroxylase (EC 1.14.15.46). Genes: COQ6 (PAAG_07027, C1H850)
  a 4-hydroxy-3-(all-trans-polyprenyl)benzoate + 2 reduced [2Fe-2S]-[ferredoxin] + O2 + 2 H(+) = a 3,4-dihydroxy-5-(all-trans-polyprenyl)benzoate + 2 oxidized [2Fe-2S]-[ferredoxin] + H2O [RHEA:81195]
  a 2-methoxy-6-(all-trans-polyprenyl)phenol + 2 reduced [2Fe-2S]-[ferredoxin] + O2 + 2 H(+) = a 2-methoxy-6-(all-trans-polyprenyl)benzene-1,4-diol + 2 oxidized [2Fe-2S]-[ferredoxin] + H2O [RHEA:81183]
Other members. Genes: PAAG_05083 (C1H2U0)
